# Citrate cycle (TCA cycle) - Streptomyces decoyicus
KEGG pathway sdw00020
Organism: Streptomyces decoyicus (Prokaryotes > Bacteria > Actinomycetota > Streptomyces)
Projected from a reference pathway through KEGG orthologs, so not all of it need apply to this organism.
Class: Metabolism > Carbohydrate metabolism

[Citrate cycle (TCA cycle, Krebs cycle) (module M00009, complete in this genome)]
1. Acetyl-CoA + Oxaloacetate <=> Citrate. Citrate + CoA <=> Acetyl-CoA + H2O + Oxaloacetate (R00351, EC 2.3.3.1). Catalysed by citrate synthase: K7C20_22395, K7C20_27555, K7C20_27560, K7C20_13160.
2. Citrate <=> Isocitrate. Citrate <=> cis-Aconitate + H2O (R01325, EC 4.2.1.3). Catalysed by aconitate hydratase: acnA (K7C20_28415). Then: Isocitrate <=> cis-Aconitate + H2O (R01900, EC 4.2.1.3). Catalysed by aconitate hydratase: acnA. Alternatively: Citrate <=> Isocitrate (R01324, EC 4.2.1.3). Catalysed by aconitate hydratase: acnA.
3. Isocitrate => 2-Oxoglutarate. Isocitrate + NADP+ <=> Oxalosuccinate + NADPH + H+ (R01899, EC 1.1.1.42). Catalysed by isocitrate dehydrogenase: K7C20_05745. Then: Oxalosuccinate <=> 2-Oxoglutarate + CO2 (R00268, EC 1.1.1.42). Catalysed by isocitrate dehydrogenase: K7C20_05745. Alternatively: Isocitrate + NADP+ <=> 2-Oxoglutarate + CO2 + NADPH + H+ (R00267, EC 1.1.1.42). Catalysed by isocitrate dehydrogenase: K7C20_05745.
4. 2-Oxoglutarate + Enzyme N6-(lipoyl)lysine => [Dihydrolipoyllysine-residue succinyltransferase] S-succinyldihydrolipoyllysine. 2-Oxoglutarate + Thiamin diphosphate <=> 3-Carboxy-1-hydroxypropyl-ThPP + CO2 (R00621, EC 1.2.4.2). Catalysed by multifunctional 2-oxoglutarate metabolism enzyme: K7C20_25075. Then: 3-Carboxy-1-hydroxypropyl-ThPP + Enzyme N6-(lipoyl)lysine <=> [Dihydrolipoyllysine-residue succinyltransferase] S-succinyldihydrolipoyllysine + Thiamin diphosphate (R03316, EC 1.2.4.2). Catalysed by multifunctional 2-oxoglutarate metabolism enzyme: K7C20_25075. Alternatively: 2-Oxoglutarate + Enzyme N6-(lipoyl)lysine <=> [Dihydrolipoyllysine-residue succinyltransferase] S-succinyldihydrolipoyllysine + CO2 (R01700, EC 1.2.4.2). Catalysed by multifunctional 2-oxoglutarate metabolism enzyme: K7C20_25075.
5. [Dihydrolipoyllysine-residue succinyltransferase] S-succinyldihydrolipoyllysine <=> Succinyl-CoA + Enzyme N6-(dihydrolipoyl)lysine. Succinyl-CoA + Enzyme N6-(dihydrolipoyl)lysine <=> CoA + [Dihydrolipoyllysine-residue succinyltransferase] S-succinyldihydrolipoyllysine (R02570, EC 2.3.1.61). Catalysed by multifunctional 2-oxoglutarate metabolism enzyme: K7C20_25075.
6. Enzyme N6-(dihydrolipoyl)lysine <=> Enzyme N6-(lipoyl)lysine. Enzyme N6-(dihydrolipoyl)lysine + NAD+ <=> Enzyme N6-(lipoyl)lysine + NADH + H+ (R07618, EC 1.8.1.4). Catalysed by dihydrolipoyl dehydrogenase: lpdA (K7C20_28675), lpdA (K7C20_10350).
  Alternative to steps 4-5: 2-Oxoglutarate <=> Succinyl-CoA. 2 Reduced ferredoxin + Succinyl-CoA + CO2 + 2 H+ <=> 2 Oxidized ferredoxin + 2-Oxoglutarate + CoA (R01197, EC 1.2.7.11, 1.2.7.3). Catalysed by 2-oxoglutarate/2-oxoacid ferredoxin oxidoreductase subunit alpha: K7C20_16880; 2-oxoglutarate/2-oxoacid ferredoxin oxidoreductase subunit beta: K7C20_16885.
7. Succinyl-CoA <=> Succinate. ATP + Succinate + CoA <=> ADP + Orthophosphate + Succinyl-CoA (R00405, EC 6.2.1.5). Catalysed by succinyl-CoA synthetase alpha subunit: sucD (K7C20_22695); succinyl-CoA synthetase beta subunit: sucC (K7C20_22690).
8. Succinate <=> Fumarate. Quinone + Succinate <=> Hydroquinone + Fumarate (R02164, EC 1.3.5.1). Catalysed by succinate dehydrogenase flavoprotein subunit: sdhA (K7C20_23100), K7C20_24095, K7C20_09670; succinate dehydrogenase iron-sulfur subunit: K7C20_23095, K7C20_24090, K7C20_09675; succinate dehydrogenase cytochrome b subunit: sdhC (K7C20_23110), K7C20_09665; succinate dehydrogenase membrane anchor subunit: K7C20_23105.
9. Fumarate <=> (S)-Malate. (S)-Malate <=> Fumarate + H2O (R01082, EC 4.2.1.2). Catalysed by fumarate hydratase, class I: K7C20_23980; fumarate hydratase, class II: K7C20_23940.
10. (S)-Malate <=> Oxaloacetate. (S)-Malate + NAD+ <=> Oxaloacetate + NADH + H+ (R00342, EC 1.1.1.37). Catalysed by malate dehydrogenase: K7C20_22785.

[Pyruvate oxidation, pyruvate => acetyl-CoA (module M00307, complete in this genome)]
1. Pyruvate + Thiamin diphosphate => 2-(alpha-Hydroxyethyl)thiamine diphosphate. Pyruvate + Thiamin diphosphate <=> 2-(alpha-Hydroxyethyl)thiamine diphosphate + CO2 (R00014, EC 1.2.4.1). Catalysed by pyruvate dehydrogenase E1 component: aceE (K7C20_10365), aceE (K7C20_11585).
2. 2-(alpha-Hydroxyethyl)thiamine diphosphate + Enzyme N6-(lipoyl)lysine <=> [Dihydrolipoyllysine-residue acetyltransferase] S-acetyldihydrolipoyllysine + Thiamin diphosphate (R03270, EC 1.2.4.1). Catalysed by pyruvate dehydrogenase E1 component: aceE.
3. [Dihydrolipoyllysine-residue acetyltransferase] S-acetyldihydrolipoyllysine <=> Acetyl-CoA + Enzyme N6-(dihydrolipoyl)lysine. Acetyl-CoA + Enzyme N6-(dihydrolipoyl)lysine <=> CoA + [Dihydrolipoyllysine-residue acetyltransferase] S-acetyldihydrolipoyllysine (R02569, EC 2.3.1.12). Catalysed by pyruvate dehydrogenase E2 component (dihydrolipoyllysine-residue acetyltransferase): sucB (K7C20_10355).
  Alternative to steps 1-3: Pyruvate => Acetyl-CoA. Pyruvate + CoA + NAD+ <=> Acetyl-CoA + CO2 + NADH + H+ (R00209, EC 1.2.1.104). Catalysed by pyruvate dehydrogenase E1 component: aceE; dihydrolipoyl dehydrogenase: lpdA; pyruvate dehydrogenase E2 component (dihydrolipoyllysine-residue acetyltransferase): sucB. Alternatively: 2 Reduced ferredoxin + Acetyl-CoA + CO2 + 2 H+ <=> 2 Oxidized ferredoxin + Pyruvate + CoA (R01196, EC 1.2.7.11). Catalysed by 2-oxoglutarate/2-oxoacid ferredoxin oxidoreductase subunit alpha: K7C20_16880; 2-oxoglutarate/2-oxoacid ferredoxin oxidoreductase subunit beta: K7C20_16885.
4. Enzyme N6-(dihydrolipoyl)lysine <=> Enzyme N6-(lipoyl)lysine. Reaction R07618 (lpdA), as in step 6 of module M00009.

[Further reactions]
  Oxaloacetate => Phosphoenolpyruvate. GTP + Oxaloacetate <=> GDP + Phosphoenolpyruvate + CO2 (R00431, EC 4.1.1.32). Catalysed by phosphoenolpyruvate carboxykinase (GTP): K7C20_23665.
  Oxaloacetate => Phosphoenolpyruvate. ITP + Oxaloacetate <=> IDP + Phosphoenolpyruvate + CO2 (R00726, EC 4.1.1.32). Catalysed by phosphoenolpyruvate carboxykinase (GTP): K7C20_23665.
  Pyruvate => Oxaloacetate. ATP + Pyruvate + HCO3- <=> ADP + Orthophosphate + Oxaloacetate (R00344, EC 6.4.1.1). Catalysed by pyruvate carboxylase: K7C20_02350.

[Modules complete in this genome]
  Citrate cycle, first carbon oxidation, oxaloacetate => 2-oxoglutarate (M00010)
  Citrate cycle, second carbon oxidation, 2-oxoglutarate => oxaloacetate (M00011)
  Gluconeogenesis, oxaloacetate => fructose-6P (M00003)
  Citrate cycle (TCA cycle, Krebs cycle) (M00009)
  Pyruvate oxidation, pyruvate => acetyl-CoA (M00307)
